Exchange and demand reactions in Loktanella hongkongensis DSM 17492
Subsystem of EMBL GEMs Loktanella hongkongensis DSM 17492, a genome-scale metabolic model of Loktanella hongkongensis DSM 17492. It holds 134 reactions.

Boundary reactions, extracellular space, both ways: D-Glucose; H2O; 2',3'-Cyclic AMP; 2',3'-Cyclic CMP; 2',3'-Cyclic GMP; 2',3'-Cyclic UMP; H+; 2-Phosphoglycolate; L-Leucine; 3'-AMP; 3'-cmp; 3'-GMP; 3'-UMP; 4-Hydroxybenzoate; L-Alanine; Chloride; Dextrin; Acetaldehyde; Acetate; Choline; Phosphate; Ammonium; L-Malate; L-Asparagine; D-Alanine; Glycine; L-Threonine; Cys-Gly; Maltose; Maltotriose; N-Acetyl-D-glucosamine(anhydrous)N-Acetylmuramic acid; D Arabinose; Fe3+; L-Lysine; L-Aspartate; Potassium; L-Proline; Methanol; Butanesulfonate; Butyrate (n-C4:0); Calcium; Catechol; Choline sulfate; Citrate; Magnesium; Mn2+; Co2+; Zinc; Succinate; Formate; CO2; Cu2+; Cu+; O2; Diacetyl; 2-Dehydro-3-deoxy-D-gluconate; Deoxyribose; D-Serine; 1-deoxy-D-xylulose; D-Galacturonate; Ethanolamine; Ethanesulfonate; Ethanol; H2; Fe2+; Enterochelin; Fe-enterobactin; Formamide; D-Fructose; D-Galactonate; Reduced glutathione; D-Gluconate; D-Glucarate; D-Glucuronate; D-Glyceraldehyde; Glycine betaine; Glycerol; Guanine; Hydrogen sulfide; Hexanesulfonate; 4-Hydroxyphenylacetate; Hypoxanthine; Taurine; L-Isoleucine; Isethionic acid; KDO(2)-lipid IV(A); Lactose; KDO(2)-lipid (A); L-Lactate; Maltoheptaose; Maltohexaose; Maltopentaose; Maltotetraose; Melibiose; Molybdate; Methanesulfonate; NMN; Nitrite; N Ribosylnicotinamide C11H15N2O5; Nitrate; Undecaprenyl diphosphate galactose-rhamnose-mannose-abequose-acetyl; Phenylacetic acid; Phthiocerol dimycocerosate A (Mtb); Propionate (n-C3:0); L-Prolinylglycine; Putrescine; Pyruvate; Sulfate; L-Valine; Raffinose; Ribitol; Spermidine; Urea; D-Ribose; Salmochelin-S4-Fe-III; Salmochelin-S4; Sulfite; Sulfur; Sulfoacetate; D-tartrate; Thiamin; Trimethylamine; Trimethylamine N-oxide; Toluene; Trehalose; Thiosulfate; D-Xylose.

Boundary reactions, cytosol, leaves the system: 2-Octaprenyl-6-hydroxyphenol; 4-Hydroxy-benzyl alcohol; 5'-deoxyribose; Bis-molybdopterin guanine dinucleotide; Heme O; Lipoate (protein bound); Siroheme.